DTDP-L-rhamnose biosynthesis in Kandleria vitulina DSM 20405

Class: Carbohydrate biosynthesis. Proteins placed by automatic annotation (unreviewed entries).

Member: dTDP-4-dehydrorhamnose 3,5-epimerase (EC 5.1.3.13). Genes: IV49_GL000349 (A0A0R2HCR6)
  dTDP-4-dehydro-6-deoxy-alpha-D-glucose = dTDP-4-dehydro-beta-L-rhamnose [RHEA:16969]
Other members. Genes: IV49_GL001687 (A0A0R2HD38), IV49_GL000348 (A0A0R2HL77)
